# Bacterial chemotaxis - Aeromonas mytilicola subsp. aquatica
KEGG pathway amyq02030
Organism: Aeromonas mytilicola subsp. aquatica (Prokaryotes > Bacteria > other Gammaproteobacteria > Aeromonas)
The steps and any description are KEGG's general ones. This genome's genes are matched to them by orthology.
Only part of this genome's gene assignments is listed here.
Class: Cellular Processes > Cell motility

Chemotaxis is the process by which cells sense chemical gradients in their environment and then move towards more favorable conditions. In chemotaxis, events at the receptors control autophosphorylation of the CheA histidine kinase, and the phosphohistidine is the substrate for the response regulator CheY, which catalyzes the transfer of the phosphoryl group to a conserved aspartate. The resulting CheY-P can interact with the switch mechanism in the motor. This interaction causes a change in behavior, such as in direction or speed of rotation of flagella.

Interactions and regulation (reference wiring, genes placed by orthology)
- Maltose activates malE.
- D-Ribose activates ACFWHB_08975 [rbsB].
- D-Galactose activates mglB.

Genes
- lfiM (ACFWHB_02125): flagellar motor switch protein FliM [K02416]
- fliM (ACFWHB_15250): flagellar motor switch protein FliM [K02416]
- ACFWHB_15190: protein phosphatase CheZ [K03414]
- malE (ACFWHB_13955): maltose/maltodextrin transport system substrate-binding protein [K10108]
- ACFWHB_08975: substrate-binding domain-containing protein [K10439]
- mglB (ACFWHB_20290): methyl-galactoside transport system substrate-binding protein [K10540]
